Organism: Ornithinicoccus hortensis. Proteins placed by automatic annotation (unreviewed entries).

Sub-pathway: AMP from IMP
Step 1 of 2: adenylosuccinate synthase (EC 6.3.4.4). Genes: purA (FB467_3502, A0A542YW70)
  IMP + L-aspartate + GTP = N(6)-(1,2-dicarboxyethyl)-AMP + GDP + phosphate + 2 H(+) [RHEA:15753]
Step 2 of 2: adenylosuccinate lyase (EC 4.3.2.2). Genes: FB467_0643 (A0A542YN92)
  N(6)-(1,2-dicarboxyethyl)-AMP = fumarate + AMP [RHEA:16853]
  (2S)-2-[5-amino-1-(5-phospho-beta-D-ribosyl)imidazole-4-carboxamido]succinate = 5-amino-1-(5-phospho-beta-D-ribosyl)imidazole-4-carboxamide + fumarate [RHEA:23920]

Pathway: AMP biosynthesis via de novo pathway (purine metabolism) in Ornithinicoccus hortensis.
